Organism: Olea europaea
Source: MapMan bin assignment (PLAZA 5.0)

Coupled receptor (2):
Oeu024208.1, Oeu036787.2

Heterotrimeric complex (16):
Oeu010565.1, Oeu007415.1, Oeu039059.1, Oeu023586.1, Oeu022789.1, Oeu000278.1, Oeu016192.1, Oeu002907.1, Oeu007491.1, Oeu017092.1, Oeu007241.1, Oeu007237.1, Oeu024210.1, Oeu031076.1, Oeu043467.1, Oeu016188.1

Regulator (1):
Oeu012665.1

MapMan bin: Multi-process regulation > G-protein-dependent signalling
Identifier: 27.9
Parent bin: Multi-process regulation
Child terms with annotated genes: Multi-process regulation > G-protein-dependent signalling > G-protein coupled receptor (GPCR) (2); Multi-process regulation > G-protein-dependent signalling > heterotrimeric G-protein complex (16); Multi-process regulation > G-protein-dependent signalling > G-protein signalling regulator (RGS1) (1)
